# Protein biosynthesis > organelle machinery > mitochondrial ribosome biogenesis > large ribosomal subunit proteome > component bL25m

Organism: Cucumis sativus
Source: MapMan bin assignment (MapMan store resource 536)

Genes assigned to this bin (2):
- csav3_3g040630
- csav3_2g017490

Identifier: 17.6.1.2.23
Parent bin: Protein biosynthesis > organelle machinery > mitochondrial ribosome biogenesis > large ribosomal subunit proteome
